16bestgem Pythium ultimum, a genome-scale metabolic model of Globisporangium ultimum: subsystems with one or two reactions (part 2 of 9)

- H2O + N-acetyl-D-galactosamine 6-phosphate -> D-galactosamine 6-phosphate + acetate in the cytosol. N-Acetyl-D-galactosamine 6-phosphate amidohydrolase, encoded by PYU1_T006899.
Subsystem: D-galactosamine and N-acetyl-D-galactosamine degradation

- H2O + N-acetyl-D-galactosamine 6-phosphate -> D-galactosamine 6-phosphate + acetate in the cytosol. N-Acetyl-D-galactosamine 6-phosphate amidohydrolase, encoded by PYU1_T006899.
Subsystem: N-acetyl-D-galactosamine degradation

- (S)-5-hydroxyisourate + H2O -> (S)-2-oxo-4-hydroxy-4-carboxy-5-ureidoimidazoline + H+ in the cytosol. 5-Hydroxyisourate amidohydrolase, encoded by (PYU1_T000995) or (PYU1_T002569).
- H+ + (S)-2-oxo-4-hydroxy-4-carboxy-5-ureidoimidazoline -> (S)-(+)-allantoin + CO2 in the cytosol. rxn04456, encoded by (PYU1_T002569) or (PYU1_T000995).
Subsystem: urate conversion to allantoin III

- (S)-5-hydroxyisourate + H2O -> (S)-2-oxo-4-hydroxy-4-carboxy-5-ureidoimidazoline + H+ in the cytosol. 5-Hydroxyisourate amidohydrolase, encoded by (PYU1_T000995) or (PYU1_T002569).
- H+ + (S)-2-oxo-4-hydroxy-4-carboxy-5-ureidoimidazoline -> (S)-(+)-allantoin + CO2 in the cytosol. rxn04456, encoded by (PYU1_T002569) or (PYU1_T000995).
Subsystem: urate conversion to allantoin II

- H2O + (2Z,4E)-2-aminomuconate -> (3E)-2-oxohex-3-enedioate + ammonium in the cytosol. 2-aminomuconate aminohydrolase, encoded by PYU1_T002052.
Subsystem: 2-aminophenol degradation

- H2O + (2Z,4E)-2-aminomuconate -> (3E)-2-oxohex-3-enedioate + ammonium in the cytosol. 2-aminomuconate aminohydrolase, encoded by PYU1_T002052.
Subsystem: 2-amino-3-carboxymuconate semialdehyde degradation to 2-hydroxypentadienoate

- ATP [cytosol] + arsenous acid [cytosol] + H2O [cytosol] -> ADP [cytosol] + arsenous acid [extracellular] + phosphate [cytosol] + H+ [cytosol]. ATPase-coupled arsenite transmembrane transporter, encoded by (PYU1_T005127) or (PYU1_T008854 and PYU1_T004969).
Subsystem: roxarsone degradation I

- ATP [cytosol] + arsenous acid [cytosol] + H2O [cytosol] -> ADP [cytosol] + arsenous acid [extracellular] + phosphate [cytosol] + H+ [cytosol]. ATPase-coupled arsenite transmembrane transporter, encoded by (PYU1_T005127) or (PYU1_T008854 and PYU1_T004969).
Subsystem: arsenate detoxification II

- ATP [cytosol] + arsenous acid [cytosol] + H2O [cytosol] -> ADP [cytosol] + arsenous acid [extracellular] + phosphate [cytosol] + H+ [cytosol]. ATPase-coupled arsenite transmembrane transporter, encoded by (PYU1_T005127) or (PYU1_T008854 and PYU1_T004969).
Subsystem: arsenate detoxification III (mycothiol)

- 4-coumarate + CoA + ATP -> (E)-4-coumaroyl-CoA + AMP + diphosphate in the cytosol. 4-Coumarate:CoA ligase (AMP-forming), encoded by (PYU1_T006149 and PYU1_T014336 and PYU1_T005935 and PYU1_T006147 and PYU1_T013067 and PYU1_T006145 and PYU1_T006150 and PYU1_T006148) or (PYU1_T012368) or (PYU1_T006145 and PYU1_T006148) or (PYU1_T013067 and PYU1_T005935) or (PYU1_T006147).
- L-tyrosine + 2-oxoglutarate <-> 3-(4-hydroxyphenyl)pyruvate + L-glutamate in the cytosol. L-Tyrosine:2-oxoglutarate aminotransferase, encoded by (PYU1_T000769) or (PYU1_T004751) or (PYU1_T013734) or (PYU1_T006996) or (PYU1_T007127).
Subsystem: rosmarinic acid biosynthesis I

- 4-coumarate + CoA + ATP -> (E)-4-coumaroyl-CoA + AMP + diphosphate in the cytosol. 4-Coumarate:CoA ligase (AMP-forming), encoded by (PYU1_T006149 and PYU1_T014336 and PYU1_T005935 and PYU1_T006147 and PYU1_T013067 and PYU1_T006145 and PYU1_T006150 and PYU1_T006148) or (PYU1_T012368) or (PYU1_T006145 and PYU1_T006148) or (PYU1_T013067 and PYU1_T005935) or (PYU1_T006147).
Subsystem: curcuminoid biosynthesis

- 4-coumarate + CoA + ATP -> (E)-4-coumaroyl-CoA + AMP + diphosphate in the cytosol. 4-Coumarate:CoA ligase (AMP-forming), encoded by (PYU1_T006149 and PYU1_T014336 and PYU1_T005935 and PYU1_T006147 and PYU1_T013067 and PYU1_T006145 and PYU1_T006150 and PYU1_T006148) or (PYU1_T012368) or (PYU1_T006145 and PYU1_T006148) or (PYU1_T013067 and PYU1_T005935) or (PYU1_T006147).
- naringenin chalcone -> (2S)-naringenin in the cytosol. Naringenin chalcone isomerase, encoded by (PYU1_T014614) or (PYU1_T013948) or (PYU1_T009115 and PYU1_T009116).
Subsystem: flavonoid di-C-glucosylation

- 4-coumarate + CoA + ATP -> (E)-4-coumaroyl-CoA + AMP + diphosphate in the cytosol. 4-Coumarate:CoA ligase (AMP-forming), encoded by (PYU1_T006149 and PYU1_T014336 and PYU1_T005935 and PYU1_T006147 and PYU1_T013067 and PYU1_T006145 and PYU1_T006150 and PYU1_T006148) or (PYU1_T012368) or (PYU1_T006145 and PYU1_T006148) or (PYU1_T013067 and PYU1_T005935) or (PYU1_T006147).
Subsystem: 4-coumarate degradation (aerobic)

- 4-coumarate + CoA + ATP -> (E)-4-coumaroyl-CoA + AMP + diphosphate in the cytosol. 4-Coumarate:CoA ligase (AMP-forming), encoded by (PYU1_T006149 and PYU1_T014336 and PYU1_T005935 and PYU1_T006147 and PYU1_T013067 and PYU1_T006145 and PYU1_T006150 and PYU1_T006148) or (PYU1_T012368) or (PYU1_T006145 and PYU1_T006148) or (PYU1_T013067 and PYU1_T005935) or (PYU1_T006147).
- trans-caffeate + CoA + ATP -> (E)-caffeoyl-CoA + AMP + diphosphate in the cytosol. 3,4-Dihydroxy-trans-cinnamate:CoA ligase (AMP-forming), encoded by (PYU1_T006149 and PYU1_T014336 and PYU1_T005935 and PYU1_T006147 and PYU1_T013067 and PYU1_T006145 and PYU1_T006150 and PYU1_T006148) or (PYU1_T012368) or (PYU1_T013067 and PYU1_T005935) or (PYU1_T006145 and PYU1_T006148) or (PYU1_T006147).
Subsystem: coumarins biosynthesis (engineered)

- 4-coumarate + CoA + ATP -> (E)-4-coumaroyl-CoA + AMP + diphosphate in the cytosol. 4-Coumarate:CoA ligase (AMP-forming), encoded by (PYU1_T006149 and PYU1_T014336 and PYU1_T005935 and PYU1_T006147 and PYU1_T013067 and PYU1_T006145 and PYU1_T006150 and PYU1_T006148) or (PYU1_T012368) or (PYU1_T006145 and PYU1_T006148) or (PYU1_T013067 and PYU1_T005935) or (PYU1_T006147).
- naringenin chalcone -> (2S)-naringenin in the cytosol. Naringenin chalcone isomerase, encoded by (PYU1_T014614) or (PYU1_T013948) or (PYU1_T009115 and PYU1_T009116).
Subsystem: flavonoid biosynthesis

- 4-coumarate + CoA + ATP -> (E)-4-coumaroyl-CoA + AMP + diphosphate in the cytosol. 4-Coumarate:CoA ligase (AMP-forming), encoded by (PYU1_T006149 and PYU1_T014336 and PYU1_T005935 and PYU1_T006147 and PYU1_T013067 and PYU1_T006145 and PYU1_T006150 and PYU1_T006148) or (PYU1_T012368) or (PYU1_T006145 and PYU1_T006148) or (PYU1_T013067 and PYU1_T005935) or (PYU1_T006147).
Subsystem: 6-gingerol analog biosynthesis (engineered)

- 4-coumarate + CoA + ATP -> (E)-4-coumaroyl-CoA + AMP + diphosphate in the cytosol. 4-Coumarate:CoA ligase (AMP-forming), encoded by (PYU1_T006149 and PYU1_T014336 and PYU1_T005935 and PYU1_T006147 and PYU1_T013067 and PYU1_T006145 and PYU1_T006150 and PYU1_T006148) or (PYU1_T012368) or (PYU1_T006145 and PYU1_T006148) or (PYU1_T013067 and PYU1_T005935) or (PYU1_T006147).
Subsystem: umbelliferone biosynthesis

- 4-coumarate + CoA + ATP -> (E)-4-coumaroyl-CoA + AMP + diphosphate in the cytosol. 4-Coumarate:CoA ligase (AMP-forming), encoded by (PYU1_T006149 and PYU1_T014336 and PYU1_T005935 and PYU1_T006147 and PYU1_T013067 and PYU1_T006145 and PYU1_T006150 and PYU1_T006148) or (PYU1_T012368) or (PYU1_T006145 and PYU1_T006148) or (PYU1_T013067 and PYU1_T005935) or (PYU1_T006147).
Subsystem: xanthohumol biosynthesis

- 4-coumarate + CoA + ATP -> (E)-4-coumaroyl-CoA + AMP + diphosphate in the cytosol. 4-Coumarate:CoA ligase (AMP-forming), encoded by (PYU1_T006149 and PYU1_T014336 and PYU1_T005935 and PYU1_T006147 and PYU1_T013067 and PYU1_T006145 and PYU1_T006150 and PYU1_T006148) or (PYU1_T012368) or (PYU1_T006145 and PYU1_T006148) or (PYU1_T013067 and PYU1_T005935) or (PYU1_T006147).
Subsystem: 4-coumarate degradation (anaerobic)

- 4-coumarate + CoA + ATP -> (E)-4-coumaroyl-CoA + AMP + diphosphate in the cytosol. 4-Coumarate:CoA ligase (AMP-forming), encoded by (PYU1_T006149 and PYU1_T014336 and PYU1_T005935 and PYU1_T006147 and PYU1_T013067 and PYU1_T006145 and PYU1_T006150 and PYU1_T006148) or (PYU1_T012368) or (PYU1_T006145 and PYU1_T006148) or (PYU1_T013067 and PYU1_T005935) or (PYU1_T006147).
- naringenin chalcone -> (2S)-naringenin in the cytosol. Naringenin chalcone isomerase, encoded by (PYU1_T014614) or (PYU1_T013948) or (PYU1_T009115 and PYU1_T009116).
Subsystem: naringenin biosynthesis (engineered)

- 4-coumarate + CoA + ATP -> (E)-4-coumaroyl-CoA + AMP + diphosphate in the cytosol. 4-Coumarate:CoA ligase (AMP-forming), encoded by (PYU1_T006149 and PYU1_T014336 and PYU1_T005935 and PYU1_T006147 and PYU1_T013067 and PYU1_T006145 and PYU1_T006150 and PYU1_T006148) or (PYU1_T012368) or (PYU1_T006145 and PYU1_T006148) or (PYU1_T013067 and PYU1_T005935) or (PYU1_T006147).
Subsystem: 4-hydroxybenzoate biosynthesis III (plants)

- 3-(4-hydroxyphenyl)pyruvate + dioxygen -> CO2 + homogentisate in the cytosol. 4-Hydroxyphenylpyruvate:oxygen oxidoreductase, encoded by (PYU1_T003110) or (PYU1_T013247) or (PYU1_T013248).
- S-adenosyl-L-methionine + 2-methyl-6-all-trans-nonaprenyl-1,4-benzoquinol -> plastoquinol-9 + S-adenosyl-L-homocysteine + H+ in the cytosol. RXN-2762, encoded by PYU1_T001116.
Subsystem: plastoquinol-9 biosynthesis I

- L-threonine 3-O-phosphate + H+ -> (R)-1-amino-2-propanol O-2-phosphate + CO2 in the cytosol. L-threonine-O-3-phosphate carboxy-lyase, encoded by PYU1_T011747.
Subsystem: aminopropanol phosphate biosynthesis I

- 4-hydroxy-4-methyl-2-oxoglutarate <-> 2 pyruvate in the cytosol. 4-hydroxy-4-methyl-2-ketoglutarate aldolase, encoded by PYU1_T000054.
Subsystem: 4-hydroxy-4-methyl-L-glutamate biosynthesis

- (4R)-4-hydroxy-2-oxoglutarate <-> glyoxylate + pyruvate in the cytosol. 4-Hydroxy-2-oxoglutarate glyoxylate-lyase, encoded by (PYU1_T013020) or (PYU1_T013026) or (PYU1_T013014).
Subsystem: trans-4-hydroxy-L-proline degradation I

- H+ + glycine + succinyl-CoA -> CoA + 5-aminolevulinate + CO2 in the cytosol. Succinyl-CoA:glycine C-succinyl-transferase(decarboxylating), encoded by (PYU1_T014647 and PYU1_T001105 and PYU1_T008396) or (PYU1_T005129).
Subsystem: 2-amino-3-hydroxycyclopent-2-enone biosynthesis

- S-methyl-5'-thioadenosine + phosphate -> adenine + S-methyl-5-thio-α-D-ribose 1-phosphate in the cytosol. 5'-Methylthioadenosine:orthophosphate, encoded by PYU1_T011229.
Subsystem: S-methyl-5'-thioadenosine degradation II

- ATP + 5-(methylsulfanyl)-D-ribose -> H+ + ADP + S-methyl-5-thio-α-D-ribose 1-phosphate in the cytosol. ATP:S5-methyl-5-thio-D-ribose 1-phosphotransferase, encoded by PYU1_T009202.
Subsystem: S-methyl-5'-thioadenosine degradation I

- L-serine <-> D-serine in the cytosol. L-2-Amino-3-hydroxypropionic acid racemase, encoded by (PYU1_T013514) or (PYU1_T011291) or (PYU1_T000603) or (PYU1_T002194) or (PYU1_T013515) or (PYU1_T011530).
Subsystem: vancomycin resistance II

- L-serine <-> D-serine in the cytosol. L-2-Amino-3-hydroxypropionic acid racemase, encoded by (PYU1_T013514) or (PYU1_T011291) or (PYU1_T000603) or (PYU1_T002194) or (PYU1_T013515) or (PYU1_T011530).
Subsystem: PWY-8140

- S-methyl-5-thio-α-D-ribose 1-phosphate <-> S-methyl-5-thio-D-ribulose 1-phosphate in the cytosol. 5-Methylthio-5-deoxy-D-ribose-1-phosphate ketol-isomerase, encoded by (PYU1_T009202) or (PYU1_T004074).
Subsystem: S-methyl-5-thio-alpha-D-ribose 1-phosphate degradation III

- S-methyl-5-thio-α-D-ribose 1-phosphate <-> S-methyl-5-thio-D-ribulose 1-phosphate in the cytosol. 5-Methylthio-5-deoxy-D-ribose-1-phosphate ketol-isomerase, encoded by (PYU1_T009202) or (PYU1_T004074).
Subsystem: S-methyl-5-thio-alpha-D-ribose 1-phosphate degradation II

- D-glucopyranose 6-phosphate + NADP+ -> 6-phospho D-glucono-1,5-lactone + NADPH + H+ in the cytosol. D-Glucose-6-phosphate:NADP+ 1-oxoreductase, encoded by (PYU1_T012783) or (PYU1_T001316 and PYU1_T001317) or (PYU1_T007342) or (PYU1_T012783 and PYU1_T011471) or (PYU1_T002180).
- 6-phospho D-glucono-1,5-lactone + H2O -> H+ + D-gluconate 6-phosphate in the cytosol. 6-Phospho-D-glucono-1,5-lactone lactonohydrolase, encoded by (PYU1_T002180) or (PYU1_T006900) or (PYU1_T009540 and PYU1_T004852 and PYU1_T004851 and PYU1_T011898 and PYU1_T011897 and PYU1_T004690 and PYU1_T004691 and PYU1_T009541) or (PYU1_T012783) or (PYU1_T002100) or (PYU1_T011471).
Subsystem: superpathway of glycolysis and the Entner-Doudoroff pathway

- H+ + pimeloyl-CoA + L-alanine -> CO2 + CoA + (8S)-8-amino-7-oxononanoate in the cytosol. 6-Carboxyhexanoyl-CoA:L-alanine C-carboxyhexanoyltransferase, encoded by (PYU1_T005047) or (PYU1_T000039) or (PYU1_T002256) or (PYU1_T003901) or (PYU1_T007059).
Subsystem: 8-amino-7-oxononanoate biosynthesis III

- acetaldehyde + H2O + NAD+ -> acetate + NADH + 2 H+ in the cytosol. Acetaldehyde:NAD+ oxidoreductase, encoded by (PYU1_T000086) or (PYU1_T015296 and PYU1_T012155 and PYU1_T008708 and PYU1_T011060 and PYU1_T011063 and PYU1_T007002 and PYU1_T015253 and PYU1_T011065 and PYU1_T011487) or (PYU1_T006867) or (PYU1_T009261 and PYU1_T009278 and PYU1_T009279 and PYU1_T013942) or (PYU1_T012155 and PYU1_T015296 and PYU1_T011060 and PYU1_T011063 and PYU1_T015253 and PYU1_T011065) or (PYU1_T012900) or (PYU1_T005197) or (PYU1_T007002) or (PYU1_T013942) or (PYU1_T015296 and PYU1_T012155 and PYU1_T011060 and PYU1_T015253 and PYU1_T011065) or (PYU1_T009278 and PYU1_T009279 and PYU1_T009261) or (PYU1_T011063) or (PYU1_T011487) or (PYU1_T013927) or (PYU1_T012070) or (PYU1_T009383).
- CoA + acetate + ATP <-> acetyl-CoA + diphosphate + AMP in the cytosol. acetate-CoA ligase, encoded by (PYU1_T014494 and PYU1_T014493 and PYU1_T014497 and PYU1_T014500 and PYU1_T014491) or (PYU1_T014354) or (PYU1_T008755) or (PYU1_T013519 and PYU1_T013527).
Subsystem: ethanol degradation III

- CoA + acetate + ATP <-> acetyl-CoA + diphosphate + AMP in the cytosol. acetate-CoA ligase, encoded by (PYU1_T014494 and PYU1_T014493 and PYU1_T014497 and PYU1_T014500 and PYU1_T014491) or (PYU1_T014354) or (PYU1_T008755) or (PYU1_T013519 and PYU1_T013527).
Subsystem: PWY-8328

- CoA + acetate + ATP <-> acetyl-CoA + diphosphate + AMP in the cytosol. acetate-CoA ligase, encoded by (PYU1_T014494 and PYU1_T014493 and PYU1_T014497 and PYU1_T014500 and PYU1_T014491) or (PYU1_T014354) or (PYU1_T008755) or (PYU1_T013519 and PYU1_T013527).
Subsystem: cis-genanyl-CoA degradation

- CoA + acetate + ATP <-> acetyl-CoA + diphosphate + AMP in the cytosol. acetate-CoA ligase, encoded by (PYU1_T014494 and PYU1_T014493 and PYU1_T014497 and PYU1_T014500 and PYU1_T014491) or (PYU1_T014354) or (PYU1_T008755) or (PYU1_T013519 and PYU1_T013527).
Subsystem: acetate conversion to acetyl-CoA

- ATP + acetate <-> ADP + acetyl phosphate in the cytosol. ATP:acetate phosphotransferase, encoded by PYU1_T003737.
- phosphate + acetyl-CoA <-> acetyl phosphate + CoA in the cytosol. Acetyl-CoA:orthophosphate acetyltransferase, encoded by (PYU1_T001713) or (PYU1_T000467).
Subsystem: gallate degradation III (anaerobic)

- ATP + acetate <-> ADP + acetyl phosphate in the cytosol. ATP:acetate phosphotransferase, encoded by PYU1_T003737.
- phosphate + acetyl-CoA <-> acetyl phosphate + CoA in the cytosol. Acetyl-CoA:orthophosphate acetyltransferase, encoded by (PYU1_T001713) or (PYU1_T000467).
Subsystem: acetate and ATP formation from acetyl-CoA I

- ATP + acetate <-> ADP + acetyl phosphate in the cytosol. ATP:acetate phosphotransferase, encoded by PYU1_T003737.
- phosphate + acetyl-CoA <-> acetyl phosphate + CoA in the cytosol. Acetyl-CoA:orthophosphate acetyltransferase, encoded by (PYU1_T001713) or (PYU1_T000467).
Subsystem: pyruvate fermentation to acetate IV

- ATP + acetate <-> ADP + acetyl phosphate in the cytosol. ATP:acetate phosphotransferase, encoded by PYU1_T003737.
Subsystem: glycine degradation (Stickland reaction)

- ATP + acetate <-> ADP + acetyl phosphate in the cytosol. ATP:acetate phosphotransferase, encoded by PYU1_T003737.
- phosphate + acetyl-CoA <-> acetyl phosphate + CoA in the cytosol. Acetyl-CoA:orthophosphate acetyltransferase, encoded by (PYU1_T001713) or (PYU1_T000467).
Subsystem: methanogenesis from acetate

- CoA + acetoacetate + ATP -> acetoacetyl-CoA + diphosphate + AMP in the cytosol. Acetoacetate:CoA ligase (AMP-forming), encoded by (PYU1_T013519 and PYU1_T013527) or (PYU1_T010434).
- 2 acetyl-CoA <-> acetoacetyl-CoA + CoA in the cytosol. Acetyl-CoA:acetyl-CoA C-acetyltransferase, encoded by (PYU1_T013722) or (PYU1_T011370) or (PYU1_T005713 and PYU1_T012991) or (PYU1_T011174) or (PYU1_T014816) or (PYU1_T012585) or (PYU1_T012991) or (PYU1_T005713) or (PYU1_T014179) or (PYU1_T004326).
Subsystem: 2-deoxy-D-ribose degradation II

- H+ + 2 pyruvate -> (S)-2-acetolactate + CO2 in the cytosol. (S)-2-acetolactate pyruvate-lyase (carboxylating), encoded by (PYU1_T004370) or (PYU1_T000792) or (PYU1_T009337).
- (S)-2-acetolactate + an oxidized electron carrier + H+ -> diacetyl + CO2 + a reduced two electron carrier in the cytosol. RXN-6081, no gene assigned.
Subsystem: pyruvate fermentation to (S)-acetoin

- H+ + 2 pyruvate -> (S)-2-acetolactate + CO2 in the cytosol. (S)-2-acetolactate pyruvate-lyase (carboxylating), encoded by (PYU1_T004370) or (PYU1_T000792) or (PYU1_T009337).
- (S)-2-acetolactate + an oxidized electron carrier + H+ -> diacetyl + CO2 + a reduced two electron carrier in the cytosol. RXN-6081, no gene assigned.
Subsystem: pyruvate fermentation to (R)-acetoin I

- H+ + 2 pyruvate -> (S)-2-acetolactate + CO2 in the cytosol. (S)-2-acetolactate pyruvate-lyase (carboxylating), encoded by (PYU1_T004370) or (PYU1_T000792) or (PYU1_T009337).
Subsystem: pyruvate fermentation to (R)-acetoin II

- 2 acetyl-CoA <-> acetoacetyl-CoA + CoA in the cytosol. Acetyl-CoA:acetyl-CoA C-acetyltransferase, encoded by (PYU1_T013722) or (PYU1_T011370) or (PYU1_T005713 and PYU1_T012991) or (PYU1_T011174) or (PYU1_T014816) or (PYU1_T012585) or (PYU1_T012991) or (PYU1_T005713) or (PYU1_T014179) or (PYU1_T004326).
- (S)-3-hydroxybutanoyl-CoA + NAD+ <-> acetoacetyl-CoA + NADH + H+ in the cytosol. (S)-3-Hydroxybutanoyl-CoA:NAD+ oxidoreductase, encoded by (PYU1_T013722) or (PYU1_T011048) or (PYU1_T005265) or (PYU1_T014816) or (PYU1_T002328) or (PYU1_T014891) or (PYU1_T008355) or (PYU1_T011487) or (PYU1_T004492) or (PYU1_T005562) or (PYU1_T012585).
Subsystem: pyruvate fermentation to butanoate

- 2 acetyl-CoA <-> acetoacetyl-CoA + CoA in the cytosol. Acetyl-CoA:acetyl-CoA C-acetyltransferase, encoded by (PYU1_T013722) or (PYU1_T011370) or (PYU1_T005713 and PYU1_T012991) or (PYU1_T011174) or (PYU1_T014816) or (PYU1_T012585) or (PYU1_T012991) or (PYU1_T005713) or (PYU1_T014179) or (PYU1_T004326).
- (S)-3-hydroxybutanoyl-CoA + NAD+ <-> acetoacetyl-CoA + NADH + H+ in the cytosol. (S)-3-Hydroxybutanoyl-CoA:NAD+ oxidoreductase, encoded by (PYU1_T013722) or (PYU1_T011048) or (PYU1_T005265) or (PYU1_T014816) or (PYU1_T002328) or (PYU1_T014891) or (PYU1_T008355) or (PYU1_T011487) or (PYU1_T004492) or (PYU1_T005562) or (PYU1_T012585).
Subsystem: 2-methylpropene degradation

- 2 acetyl-CoA <-> acetoacetyl-CoA + CoA in the cytosol. Acetyl-CoA:acetyl-CoA C-acetyltransferase, encoded by (PYU1_T013722) or (PYU1_T011370) or (PYU1_T005713 and PYU1_T012991) or (PYU1_T011174) or (PYU1_T014816) or (PYU1_T012585) or (PYU1_T012991) or (PYU1_T005713) or (PYU1_T014179) or (PYU1_T004326).
- (S)-3-hydroxybutanoyl-CoA + NAD+ <-> acetoacetyl-CoA + NADH + H+ in the cytosol. (S)-3-Hydroxybutanoyl-CoA:NAD+ oxidoreductase, encoded by (PYU1_T013722) or (PYU1_T011048) or (PYU1_T005265) or (PYU1_T014816) or (PYU1_T002328) or (PYU1_T014891) or (PYU1_T008355) or (PYU1_T011487) or (PYU1_T004492) or (PYU1_T005562) or (PYU1_T012585).
Subsystem: (R)- and (S)-3-hydroxybutanoate biosynthesis (engineered)

- 2 acetyl-CoA <-> acetoacetyl-CoA + CoA in the cytosol. Acetyl-CoA:acetyl-CoA C-acetyltransferase, encoded by (PYU1_T013722) or (PYU1_T011370) or (PYU1_T005713 and PYU1_T012991) or (PYU1_T011174) or (PYU1_T014816) or (PYU1_T012585) or (PYU1_T012991) or (PYU1_T005713) or (PYU1_T014179) or (PYU1_T004326).
- (S)-3-hydroxybutanoyl-CoA + NAD+ <-> acetoacetyl-CoA + NADH + H+ in the cytosol. (S)-3-Hydroxybutanoyl-CoA:NAD+ oxidoreductase, encoded by (PYU1_T013722) or (PYU1_T011048) or (PYU1_T005265) or (PYU1_T014816) or (PYU1_T002328) or (PYU1_T014891) or (PYU1_T008355) or (PYU1_T011487) or (PYU1_T004492) or (PYU1_T005562) or (PYU1_T012585).
Subsystem: pyruvate fermentation to butanol I

- 2 acetyl-CoA <-> acetoacetyl-CoA + CoA in the cytosol. Acetyl-CoA:acetyl-CoA C-acetyltransferase, encoded by (PYU1_T013722) or (PYU1_T011370) or (PYU1_T005713 and PYU1_T012991) or (PYU1_T011174) or (PYU1_T014816) or (PYU1_T012585) or (PYU1_T012991) or (PYU1_T005713) or (PYU1_T014179) or (PYU1_T004326).
Subsystem: isopropanol biosynthesis (engineered)

- 2 acetyl-CoA <-> acetoacetyl-CoA + CoA in the cytosol. Acetyl-CoA:acetyl-CoA C-acetyltransferase, encoded by (PYU1_T013722) or (PYU1_T011370) or (PYU1_T005713 and PYU1_T012991) or (PYU1_T011174) or (PYU1_T014816) or (PYU1_T012585) or (PYU1_T012991) or (PYU1_T005713) or (PYU1_T014179) or (PYU1_T004326).
- (S)-3-hydroxybutanoyl-CoA + NAD+ <-> acetoacetyl-CoA + NADH + H+ in the cytosol. (S)-3-Hydroxybutanoyl-CoA:NAD+ oxidoreductase, encoded by (PYU1_T013722) or (PYU1_T011048) or (PYU1_T005265) or (PYU1_T014816) or (PYU1_T002328) or (PYU1_T014891) or (PYU1_T008355) or (PYU1_T011487) or (PYU1_T004492) or (PYU1_T005562) or (PYU1_T012585).
Subsystem: crotonate fermentation (to acetate and cyclohexane carboxylate)

- 2 acetyl-CoA <-> acetoacetyl-CoA + CoA in the cytosol. Acetyl-CoA:acetyl-CoA C-acetyltransferase, encoded by (PYU1_T013722) or (PYU1_T011370) or (PYU1_T005713 and PYU1_T012991) or (PYU1_T011174) or (PYU1_T014816) or (PYU1_T012585) or (PYU1_T012991) or (PYU1_T005713) or (PYU1_T014179) or (PYU1_T004326).
- (S)-3-hydroxybutanoyl-CoA + NAD+ <-> acetoacetyl-CoA + NADH + H+ in the cytosol. (S)-3-Hydroxybutanoyl-CoA:NAD+ oxidoreductase, encoded by (PYU1_T013722) or (PYU1_T011048) or (PYU1_T005265) or (PYU1_T014816) or (PYU1_T002328) or (PYU1_T014891) or (PYU1_T008355) or (PYU1_T011487) or (PYU1_T004492) or (PYU1_T005562) or (PYU1_T012585).
Subsystem: methyl tert-butyl ether degradation

- 2 acetyl-CoA <-> acetoacetyl-CoA + CoA in the cytosol. Acetyl-CoA:acetyl-CoA C-acetyltransferase, encoded by (PYU1_T013722) or (PYU1_T011370) or (PYU1_T005713 and PYU1_T012991) or (PYU1_T011174) or (PYU1_T014816) or (PYU1_T012585) or (PYU1_T012991) or (PYU1_T005713) or (PYU1_T014179) or (PYU1_T004326).
Subsystem: polyhydroxybutanoate biosynthesis

- 2 acetyl-CoA <-> acetoacetyl-CoA + CoA in the cytosol. Acetyl-CoA:acetyl-CoA C-acetyltransferase, encoded by (PYU1_T013722) or (PYU1_T011370) or (PYU1_T005713 and PYU1_T012991) or (PYU1_T011174) or (PYU1_T014816) or (PYU1_T012585) or (PYU1_T012991) or (PYU1_T005713) or (PYU1_T014179) or (PYU1_T004326).
- (S)-3-hydroxybutanoyl-CoA + NAD+ <-> acetoacetyl-CoA + NADH + H+ in the cytosol. (S)-3-Hydroxybutanoyl-CoA:NAD+ oxidoreductase, encoded by (PYU1_T013722) or (PYU1_T011048) or (PYU1_T005265) or (PYU1_T014816) or (PYU1_T002328) or (PYU1_T014891) or (PYU1_T008355) or (PYU1_T011487) or (PYU1_T004492) or (PYU1_T005562) or (PYU1_T012585).
Subsystem: pyruvate fermentation to butanol II (engineered)

- 2 acetyl-CoA <-> acetoacetyl-CoA + CoA in the cytosol. Acetyl-CoA:acetyl-CoA C-acetyltransferase, encoded by (PYU1_T013722) or (PYU1_T011370) or (PYU1_T005713 and PYU1_T012991) or (PYU1_T011174) or (PYU1_T014816) or (PYU1_T012585) or (PYU1_T012991) or (PYU1_T005713) or (PYU1_T014179) or (PYU1_T004326).
Subsystem: pyruvate fermentation to acetone

- 2 acetyl-CoA <-> acetoacetyl-CoA + CoA in the cytosol. Acetyl-CoA:acetyl-CoA C-acetyltransferase, encoded by (PYU1_T013722) or (PYU1_T011370) or (PYU1_T005713 and PYU1_T012991) or (PYU1_T011174) or (PYU1_T014816) or (PYU1_T012585) or (PYU1_T012991) or (PYU1_T005713) or (PYU1_T014179) or (PYU1_T004326).
Subsystem: acetoacetate degradation (to acetyl CoA)

- 2 acetyl-CoA <-> acetoacetyl-CoA + CoA in the cytosol. Acetyl-CoA:acetyl-CoA C-acetyltransferase, encoded by (PYU1_T013722) or (PYU1_T011370) or (PYU1_T005713 and PYU1_T012991) or (PYU1_T011174) or (PYU1_T014816) or (PYU1_T012585) or (PYU1_T012991) or (PYU1_T005713) or (PYU1_T014179) or (PYU1_T004326).
- (S)-3-hydroxybutanoyl-CoA + NAD+ <-> acetoacetyl-CoA + NADH + H+ in the cytosol. (S)-3-Hydroxybutanoyl-CoA:NAD+ oxidoreductase, encoded by (PYU1_T013722) or (PYU1_T011048) or (PYU1_T005265) or (PYU1_T014816) or (PYU1_T002328) or (PYU1_T014891) or (PYU1_T008355) or (PYU1_T011487) or (PYU1_T004492) or (PYU1_T005562) or (PYU1_T012585).
Subsystem: glutaryl-CoA degradation

- 2 acetyl-CoA <-> acetoacetyl-CoA + CoA in the cytosol. Acetyl-CoA:acetyl-CoA C-acetyltransferase, encoded by (PYU1_T013722) or (PYU1_T011370) or (PYU1_T005713 and PYU1_T012991) or (PYU1_T011174) or (PYU1_T014816) or (PYU1_T012585) or (PYU1_T012991) or (PYU1_T005713) or (PYU1_T014179) or (PYU1_T004326).
- (S)-3-hydroxybutanoyl-CoA + NAD+ <-> acetoacetyl-CoA + NADH + H+ in the cytosol. (S)-3-Hydroxybutanoyl-CoA:NAD+ oxidoreductase, encoded by (PYU1_T013722) or (PYU1_T011048) or (PYU1_T005265) or (PYU1_T014816) or (PYU1_T002328) or (PYU1_T014891) or (PYU1_T008355) or (PYU1_T011487) or (PYU1_T004492) or (PYU1_T005562) or (PYU1_T012585).
Subsystem: pyruvate fermentation to hexanol (engineered)

- ATP + acetyl-CoA + hydrogencarbonate -> H+ + ADP + phosphate + malonyl-CoA in the cytosol. Acetyl-CoA:carbon-dioxide ligase (ADP-forming), encoded by (PYU1_T009009) or (PYU1_T011658) or (PYU1_T011432).
Subsystem: jadomycin biosynthesis

- ATP + acetyl-CoA + hydrogencarbonate -> H+ + ADP + phosphate + malonyl-CoA in the cytosol. Acetyl-CoA:carbon-dioxide ligase (ADP-forming), encoded by (PYU1_T009009) or (PYU1_T011658) or (PYU1_T011432).
Subsystem: fatty acid biosynthesis initiation (type I)

- acetylpyruvate + H2O -> pyruvate + acetate + H+ in the cytosol. acetylpyruvate hydrolase, encoded by PYU1_T012040.
Subsystem: orcinol degradation

- H2O + a phosphate monoester -> an alcohol + phosphate in the cytosol. ACID-PHOSPHATASE-RXN, encoded by (PYU1_T002979) or (PYU1_T010435 and PYU1_T009825) or (PYU1_T014587) or (PYU1_T003303) or (PYU1_T006512) or (PYU1_T006479 and PYU1_T006498 and PYU1_T006497 and PYU1_T006478 and PYU1_T006480) or (PYU1_T006913 and PYU1_T007004) or (PYU1_T004590) or (PYU1_T011332 and PYU1_T003599 and PYU1_T014465) or (PYU1_T007038) or (PYU1_T004011 and PYU1_T004010) or (PYU1_T004183) or (PYU1_T000138 and PYU1_T000129) or (PYU1_T008722 and PYU1_T009244 and PYU1_T004653 and PYU1_T004638) or (PYU1_T006479 and PYU1_T007038 and PYU1_T006498 and PYU1_T006497 and PYU1_T006478 and PYU1_T006480) or (PYU1_T011332) or (PYU1_T008509) or (PYU1_T004217) or (PYU1_T007575) or (PYU1_T000303) or (PYU1_T000314) or (PYU1_T002552) or (PYU1_T002549) or (PYU1_T008515) or (PYU1_T006847) or (PYU1_T006848) or (PYU1_T000880) or (PYU1_T008512) or (PYU1_T006856) or (PYU1_T006393) or (PYU1_T008526) or (PYU1_T002546) or (PYU1_T003160) or (PYU1_T006855) or (PYU1_T013110) or (PYU1_T007567) or (PYU1_T006635) or (PYU1_T006850) or (PYU1_T002547) or (PYU1_T006412) or (PYU1_T006859) or (PYU1_T000881) or (PYU1_T006851) or (PYU1_T008508) or (PYU1_T001986).
Subsystem: phosphate acquisition

- L-serine + acetyl-CoA -> O-acetyl-L-serine + CoA in the cytosol. serine O-acetyltransferase, encoded by (PYU1_T005794) or (PYU1_T010832 and PYU1_T010833 and PYU1_T012792).
- O-acetyl-L-serine + hydrogen sulfide -> L-cysteine + acetate + H+ in the cytosol. O3-Acetyl-L-serine acetate-lyase (adding hydrogen sulfide), encoded by (PYU1_T005377) or (PYU1_T014677) or (PYU1_T014458) or (PYU1_T011626) or (PYU1_T014892 and PYU1_T000526).
Subsystem: L-cysteine biosynthesis I

- 4-amino-4-deoxychorismate -> H+ + 4-aminobenzoate + pyruvate in the cytosol. 4-amino-4-deoxychorismate pyruvate-lyase, encoded by PYU1_T012119.
Subsystem: 4-aminobenzoate biosynthesis II

- chorismate + L-glutamine -> 4-amino-4-deoxychorismate + L-glutamate in the cytosol. chorismate:L-glutamine aminotransferase, encoded by (PYU1_T005618 and PYU1_T010596) or (PYU1_T010596).
- 4-amino-4-deoxychorismate -> H+ + 4-aminobenzoate + pyruvate in the cytosol. 4-amino-4-deoxychorismate pyruvate-lyase, encoded by PYU1_T012119.
Subsystem: 4-aminobenzoate biosynthesis

- adenosine + H2O + H+ -> inosine + ammonium in the cytosol. adenosine deaminase, encoded by (PYU1_T014016) or (PYU1_T012731) or (PYU1_T006988) or (PYU1_T008448) or (PYU1_T007488) or (PYU1_T014042).
- adenosine + phosphate <-> adenine + α-D-ribose-1-phosphate in the cytosol. Adenosine:orthophosphate ribosyltransferase, encoded by PYU1_T008058.
Subsystem: adenine and adenosine salvage V

- adenosine + ATP -> H+ + AMP + ADP in the cytosol. ATP:adenosine 5'-phosphotransferase, encoded by PYU1_T013508.
Subsystem: adenine and adenosine salvage VI

- S-adenosyl-L-homocysteine + H2O -> L-homocysteine + adenosine in the cytosol. S-Adenosyl-L-homocysteine hydrolase, encoded by PYU1_T004461.
- ATP + L-methionine + H2O -> S-adenosyl-L-methionine + phosphate + diphosphate in the cytosol. ATP:L-methione S-adenosyltransferase, encoded by (PYU1_T007569) or (PYU1_T006025) or (PYU1_T012324).
Subsystem: L-methionine degradation I (to L-homocysteine)

- adenosine + phosphate <-> adenine + α-D-ribose-1-phosphate in the cytosol. Adenosine:orthophosphate ribosyltransferase, encoded by PYU1_T008058.
- adenine + 5-phospho-α-D-ribose 1-diphosphate -> AMP + diphosphate in the cytosol. AMP:pyrophosphate phosphoribosyltransferase, encoded by PYU1_T003981 and PYU1_T003980.
Subsystem: adenine and adenosine salvage I

- adenine + 5-phospho-α-D-ribose 1-diphosphate -> AMP + diphosphate in the cytosol. AMP:pyrophosphate phosphoribosyltransferase, encoded by PYU1_T003981 and PYU1_T003980.
Subsystem: adenine and adenosine salvage II

- sulfite + AMP + an oxidized electron carrier + 2 H+ <-> adenosine 5'-phosphosulfate + a reduced two electron carrier in the cytosol. ADENYLYLSULFATE-REDUCTASE-RXN, encoded by PYU1_T009949.
- ATP + H+ + sulfate <-> adenosine 5'-phosphosulfate + diphosphate in the cytosol. ATP:sulfate adenylyltransferase, encoded by (PYU1_T012984) or (PYU1_T003440) or (PYU1_T008526) or (PYU1_T008509 and PYU1_T008512).
Subsystem: dissimilatory sulfate reduction I (to hydrogen sufide))

- sulfite + AMP + an oxidized electron carrier + 2 H+ <-> adenosine 5'-phosphosulfate + a reduced two electron carrier in the cytosol. ADENYLYLSULFATE-REDUCTASE-RXN, encoded by PYU1_T009949.
- adenosine 5'-phosphosulfate + phosphate -> sulfate + H+ + ADP in the cytosol. ADP:sulfate adenylyltransferase, encoded by (PYU1_T004005) or (PYU1_T007618).
Subsystem: sulfite oxidation II

- sulfite + AMP + an oxidized electron carrier + 2 H+ <-> adenosine 5'-phosphosulfate + a reduced two electron carrier in the cytosol. ADENYLYLSULFATE-REDUCTASE-RXN, encoded by PYU1_T009949.
- ATP + H+ + sulfate <-> adenosine 5'-phosphosulfate + diphosphate in the cytosol. ATP:sulfate adenylyltransferase, encoded by (PYU1_T012984) or (PYU1_T003440) or (PYU1_T008526) or (PYU1_T008509 and PYU1_T008512).
Subsystem: sulfite oxidation III

- ATP + H+ + sulfate <-> adenosine 5'-phosphosulfate + diphosphate in the cytosol. ATP:sulfate adenylyltransferase, encoded by (PYU1_T012984) or (PYU1_T003440) or (PYU1_T008526) or (PYU1_T008509 and PYU1_T008512).
- adenosine 5'-phosphosulfate + ATP -> H+ + 3'-phosphoadenylyl-sulfate + ADP in the cytosol. ATP:adenylylsulfate 3'-phosphotransferase, encoded by (PYU1_T003440) or (PYU1_T012984) or (PYU1_T008509 and PYU1_T008512) or (PYU1_T008526).
Subsystem: sulfate activation for sulfonation

- ADP + a reduced thioredoxin -> dADP + an oxidized thioredoxin + H2O in the cytosol. ADP reductase, encoded by (PYU1_T004828) or (PYU1_T012864) or (PYU1_T000753) or (PYU1_T006689).
- ATP + dADP -> ADP + dATP in the cytosol. nucleoside diphosphate kinase, encoded by (PYU1_T007013) or (PYU1_T001644) or (PYU1_T013203) or (PYU1_T004828) or (PYU1_T000058) or (PYU1_T010956) or (PYU1_T009159) or (PYU1_T000649) or (PYU1_T013123) or (PYU1_T014407).
Subsystem: adenosine deoxyribonucleotides de novo biosynthesis

- glycine + acetyl-CoA <-> L-2-amino-3-oxobutanoate + CoA in the cytosol. Succinyl-CoA:glycine C-succinyl-transferase(decarboxylating), encoded by PYU1_T007059.
- L-threonine + NAD+ -> L-2-amino-3-oxobutanoate + NADH + H+ in the cytosol. L-Threonine:NAD+ oxidoreductase, encoded by PYU1_T014542.
Subsystem: L-threonine degradation II

- glyoxylate + L-alanine <-> glycine + pyruvate in the cytosol. L-Alanine:glyoxylate aminotransferase, encoded by (PYU1_T006967) or (PYU1_T006911) or (PYU1_T003878) or (PYU1_T012562) or (PYU1_T003881).
Subsystem: glycine biosynthesis III

- 2-oxoglutarate + L-alanine <-> L-glutamate + pyruvate in the cytosol. L-Alanine:2-oxoglutarate aminotransferase, encoded by PYU1_T006967.
Subsystem: L-alanine degradation III

- 2-oxoglutarate + L-alanine <-> L-glutamate + pyruvate in the cytosol. L-Alanine:2-oxoglutarate aminotransferase, encoded by PYU1_T006967.
Subsystem: L-alanine biosynthesis II

- 2-oxoglutarate + L-alanine <-> L-glutamate + pyruvate in the cytosol. L-Alanine:2-oxoglutarate aminotransferase, encoded by PYU1_T006967.
- (R)-lactate + NAD+ <-> pyruvate + NADH + H+ in the cytosol. D-lactate dehydrogenase, encoded by (PYU1_T005278) or (PYU1_T013457 and PYU1_T013458) or (PYU1_T002207) or (PYU1_T001598 and PYU1_T004738).
Subsystem: PWY-8188

- 2-oxoglutarate + L-alanine <-> L-glutamate + pyruvate in the cytosol. L-Alanine:2-oxoglutarate aminotransferase, encoded by PYU1_T006967.
Subsystem: PWY-8189

- ethanol + NAD+ <-> H+ + acetaldehyde + NADH in the cytosol. Ethanol:NAD+ oxidoreductase, encoded by (PYU1_T006384 and PYU1_T006380 and PYU1_T006530 and PYU1_T007637 and PYU1_T004307 and PYU1_T007546 and PYU1_T006386 and PYU1_T005876 and PYU1_T007548 and PYU1_T006388 and PYU1_T006453 and PYU1_T007547 and PYU1_T006379 and PYU1_T015272 and PYU1_T006434 and PYU1_T006387 and PYU1_T007636 and PYU1_T006528 and PYU1_T007549 and PYU1_T006433) or (PYU1_T008596 and PYU1_T008598 and PYU1_T008597) or (PYU1_T001973) or (PYU1_T005517) or (PYU1_T000198) or (PYU1_T004612) or (PYU1_T006384 and PYU1_T006380 and PYU1_T006530 and PYU1_T007637 and PYU1_T007546 and PYU1_T006386 and PYU1_T005876 and PYU1_T007548 and PYU1_T006388 and PYU1_T006453 and PYU1_T007547 and PYU1_T006379 and PYU1_T015272 and PYU1_T006434 and PYU1_T006387 and PYU1_T007636 and PYU1_T006528 and PYU1_T007549 and PYU1_T006433) or (PYU1_T013196 and PYU1_T013242 and PYU1_T013241 and PYU1_T014977 and PYU1_T014989 and PYU1_T007328) or (PYU1_T004307) or (PYU1_T000002 and PYU1_T000006).
Subsystem: acetaldehyde biosynthesis I